MapMan bin: Phytohormone action > jasmonic acid > biosynthesis > allene oxidase synthase (AOS)
Species: Punica granatum
Database: MapMan bin assignment (PLAZA 5.0)
Identifier: 11.7.1.3
Parent bin: Phytohormone action > jasmonic acid > biosynthesis

Genes assigned to this bin (2):
- PGR083G1502
- PGR102G1881
